Gut microbiome atlas model msp_1032: alpha-Linolenic acid metabolism
Organism: unclassified Clostridiales 6 (metagenomic species pangenome msp_1032)
6 reactions.
The model file names no subsystems; reactions are grouped by the subsystem or pathway that their identifiers have in BiGG, VMH, KEGG or MetaCyc, so a group may be only a fragment of its pathway.

reaction | equation | compartment | EC | gene rule | PMID
rxn07679 | H2O + trans-2-Enoyl-OPC8-CoA => 3-Hydroxy-OPC8-CoA | cytosol | 4.2.1.17, 4.2.1.74 | - | -
rxn07680 | NADH + H+ + 3-Oxo-OPC8-CoA => NAD + 3-Hydroxy-OPC8-CoA | cytosol | 1.1.1.35, 1.1.1.211 | - | -
rxn07683 | H2O + trans-2-Enoyl-OPC6-CoA => 3-Hydroxy-OPC6-CoA | cytosol | 4.2.1.17, 4.2.1.74 | - | -
rxn07684 | NADH + H+ + 3-Oxo-OPC6-CoA => NAD + 3-Hydroxy-OPC6-CoA | cytosol | 1.1.1.35, 1.1.1.211 | - | -
rxn07687 | H2O + trans-2-Enoyl-OPC4-CoA => 3-Hydroxy-OPC4-CoA | cytosol | 4.2.1.17, 4.2.1.74 | - | -
rxn07688 | NADH + H+ + 3-Oxo-OPC4-CoA => NAD + 3-Hydroxy-OPC4-CoA | cytosol | 1.1.1.35, 1.1.1.211 | - | -